Organism: Microbacterium immunditiarum. Proteins placed by automatic annotation (unreviewed entries).

Sub-pathway: AMP from IMP
Step 1 of 2: adenylosuccinate synthase (EC 6.3.4.4). Genes: purA (BJ991_000618, A0A7Y9GNE6)
  IMP + L-aspartate + GTP = N(6)-(1,2-dicarboxyethyl)-AMP + GDP + phosphate + 2 H(+) [RHEA:15753]

Pathway: AMP biosynthesis via de novo pathway (purine metabolism) in Microbacterium immunditiarum.
